L-serine biosynthesis in Agromyces binzhouensis

Class: Amino-acid biosynthesis. Proteins placed by automatic annotation (unreviewed entries).

Sub-pathway: L-serine from 3-phospho-D-glycerate
Step 1 of 3: phosphoglycerate dehydrogenase (EC 1.1.1.95); 2-oxoglutarate reductase (EC 1.1.1.399). Genes: ESO86_05600 (A0A4Q2JT86)
  (2R)-3-phosphoglycerate + NAD(+) = 3-phosphooxypyruvate + NADH + H(+) [RHEA:12641]
  (R)-2-hydroxyglutarate + NAD(+) = 2-oxoglutarate + NADH + H(+) [RHEA:49612]
Step 3 of 3: phosphoserine phosphatase (EC 3.1.3.3). Genes: serB (ESO86_02280, A0A4Q2JXI3)
  O-phospho-L-serine + H2O = L-serine + phosphate [RHEA:21208]
  O-phospho-D-serine + H2O = D-serine + phosphate [RHEA:24873]
